One carbon pool by folate in Candidatus Methanoplasma termitum
Subsystem of KBase model GCF_000800805.1, a genome-scale metabolic model of Candidatus Methanoplasma termitum. It holds 4 reactions and 2 genes.
The model file names no subsystems; reactions are grouped by the subsystem or pathway that their identifiers have in BiGG, VMH, KEGG or MetaCyc, so a group may be only a fragment of its pathway.

- NADP + 5-10-Methylenetetrahydrofolate <=> NADPH + 5-10-Methenyltetrahydrofolate in the cytosol. 5,10-methylenetetrahydrofolate:NADP+ oxidoreductase (EC 1.5.1.5), encoded by folD [Mpt1_RS06295].
- H2O + 5-10-Methenyltetrahydrofolate <=> H+ + 10-Formyltetrahydrofolate in the cytosol. 5,10-Methenyltetrahydrofolate 5-hydrolase(decyclizing) (EC 3.5.4.9), encoded by Mpt1_RS03200 or folD [Mpt1_RS06295].
- ATP + Formate + Tetrahydrofolate <=> ADP + Phosphate + 10-Formyltetrahydrofolate in the cytosol. Formate:tetrahydrofolate ligase (ADP-forming) (EC 6.3.4.3), encoded by Mpt1_RS03200.
- NADPH + H+ + Dihydrofolate => NADP + Tetrahydrofolate in the cytosol. 5,6,7,8-Tetrahydrofolate:NADP+ oxidoreductase (EC 1.5.1.3), no gene assigned.